coenzyme A biosynthesis I (prokaryotic)

Organism: Zea mays CML277
Source: MaizeGDB_E2P2_CML277 E2P2 pathway table (computationally predicted pathway/genome database)

Identifier: COA-PWY
Synonyms: CoA biosynthesis
Pathway class: Coenzyme A Biosynthesis
Linked pathways: (R)-4'-phosphopantothenate -> phosphopantothenate biosynthesis I; 3'-dephospho-CoA -> citrate lyase activation
Evidence in the reference record: experimental

Summary (from the reference record of this pathway):
General background: Coenzyme A (CoA) is a cofactor of ubiquitous occurrence in plants, bacteria and animals needed in a large number of enzymatic reactions central to intermediary metabolism, including the oxidation of fatty acids, carbohydrates, and amino acids. Coenzyme A is the common acyl carrier in prokaryotic and eukaryotic cells required for a multitude of reactions for both biosynthetic and degradative pathways amongst others forming derivatives that are key intermediates in energy metabolism [PMID 16415216]. The biosynthesis of CoA is of equal importance with regard to its recognition as a target for antibacterial drug discovery and to the association of human neurodegenerative disorder with mutations in pantothenate kinase [PMID 15893380]. About the pathway: The biosynthesis of CoA is carried out from pantothenate in five enzymatic steps. All of the enzymes involved have been recently identified in Arabidopsis thaliana and the metabolic sequence confirmed in vitro by combining the recombinant enzymes [PMID 12860978]. Pantothenate kinase, the enzyme catalyzing the first step, phosphorylates 4'-phosphopantothenate to 4'-phosphopantothenate followed by the addition of cysteine resulting in the formation of (R)-4'-phospho-N-pantothenoylcysteine (PPC). PPC is decarboxylated in the next reaction to 4'-phosphopantetheine and then in two successive reactions converted to CoA by the enzymatic action of 4'-phosphopantetheine adenylyltransferase and dephospho-CoA kinase [PMID 12860978] [PMID 12614618]. The reactions in the biosynthetic route towards CoA parallel the reaction sequence obtained in bacteria but differ regarding the functionality of the involved enzymes. In plants every step is catalyzed by single monofunctional enzymes, whereas in bacteria and mammals bifunctional enzymes are employed [PMID 16415216].

Steps:
1. (R)-4'-phosphopantothenate + L-cysteine + CTP => (R)-4'-phosphopantothenoyl-L-cysteine + diphosphate + CMP + H+ (EC 6.3.2.5; P-PANTOCYSLIG-RXN)
   enzyme: phosphopantothenate--cysteine ligase (CTP), encoded by Zm00024ab186070, Zm00024ab424130
2. H+ + (R)-4'-phosphopantothenoyl-L-cysteine => 4'-phosphopantetheine + CO2 (EC 4.1.1.36; P-PANTOCYSDECARB-RXN)
   enzyme: phosphopantothenoylcysteine decarboxylase, encoded by Zm00024ab005480, Zm00024ab122700, Zm00024ab381930
3. H+ + 4'-phosphopantetheine + ATP => 3'-dephospho-CoA + diphosphate (EC 2.7.7.3; PANTEPADENYLYLTRAN-RXN)
   enzyme: pantetheine-phosphate adenylyltransferase, encoded by Zm00024ab234980, Zm00024ab306990
4. 3'-dephospho-CoA + ATP => coenzyme A + ADP + H+ (EC 2.7.1.24; DEPHOSPHOCOAKIN-RXN)
   enzyme: dephospho-CoA kinase, encoded by Zm00024ab041640, Zm00024ab348490

Genes (9): Zm00024ab186070, Zm00024ab424130, Zm00024ab005480, Zm00024ab122700, Zm00024ab381930, Zm00024ab234980, Zm00024ab306990, Zm00024ab041640, Zm00024ab348490
